Carbohydrate-active enzymes of one genome, by CAZy family (locus or protein name [GenBank protein]).
Glycoside Hydrolases (GH) in 14 proteins; GlycosylTransferases (GT) in 14 proteins; Polysaccharide Lyases (PL) in 1 proteins; Carbohydrate Esterases (CE) in 2 proteins; Carbohydrate-Binding Modules (CBM) in 5 proteins

GH13 (5): QDX21_08215 [WGH92306.1]; QDX21_06715 (TreY) [WGH92039.1]; QDX21_11325 (GtfA) [WGH92871.1]; QDX21_06775 [WGH94505.1]; QDX21_06710 (TreZ) [WGH94504.1]
GH23 (1): QDX21_05885 [WGH94315.1]
GH65 (1): QDX21_09975 [WGH92619.1]
GH77 (1): QDX21_02585 (MalQ) [WGH93703.1]
GHnc (2): QDX21_03505 [WGH93878.1]; QDX21_07690 [WGH92213.1]
GHnc+CBM50 (1): QDX21_00035 [WGH93249.1]
GT1 (1): QDX21_03075 [WGH93795.1]
GT2 (1): QDX21_02705 [WGH93725.1]
GT4 (5): QDX21_02580 [WGH93702.1]; QDX21_08495 [WGH92358.1]; QDX21_02550 (GlgA) [WGH93696.1]; QDX21_04900 [WGH94132.1]; QDX21_05150 [WGH94181.1]
GT4+GT4 (2): QDX21_01105 [WGH93447.1]; QDX21_01125 [WGH93451.1]
GT28 (1): QDX21_04030 (MurG) [WGH93974.1]
GT39 (1): QDX21_05905 [WGH94319.1]
GT51 (1): QDX21_12100 [WGH93014.1]
GT119 (1): QDX21_08930 [WGH92439.1]
GTnc (1): QDX21_06015 [WGH94338.1]
PLnc (1): QDX21_01120 [WGH93450.1]
CE9 (1): QDX21_00730 [WGH93378.1]
CE14 (1): QDX21_06110 (McA) [WGH94496.1]
CBM48+GH13 (2): QDX21_06795 (GlgX) [WGH92050.1]; QDX21_06770 (GlgB) [WGH92046.1]
CBM50 (1): QDX21_08055 [WGH92276.1]
CBM50+CBM50+CBM50+CBM50+GH23 (1): QDX21_04105 [WGH93989.1]

The entry described above is Auritidibacter ignavus BABAE-6.